Pathway: Biosynthesis of type II polyketide products - Streptomyces coeruleorubidus
KEGG pathway scoe01057
Organism: Streptomyces coeruleorubidus (Prokaryotes > Bacteria > Actinomycetota > Streptomyces)
Projected from a reference pathway through KEGG orthologs, so not all of it need apply to this organism.
Class: Metabolism > Metabolism of terpenoids and polyketides

## Nogalavinone/aklavinone biosynthesis, deoxynogalonate/deoxyaklanonate => nogalavinone/aklavinone (module M00781, complete in this genome)
(1) Deoxynogalonate => Nogalonate. Deoxynogalonate + Oxygen <=> Nogalonate + H2O (R09327, EC 1.13.12.22). Catalysed by deoxynogalonate / 12-deoxyaklanonic acid monooxygenase: CP976_32920.
(2) Nogalonate => Methyl nogalonate. Nogalonate + S-Adenosyl-L-methionine <=> Methyl nogalonate + S-Adenosyl-L-homocysteine (R06675, EC 2.1.1.-). Catalysed by O-methyltransferase / aklanonic acid methyltransferase: CP976_32895.
(3) Methyl nogalonate <=> Nogalaviketone (R09328, EC 5.5.1.26). Catalysed by nogalonic acid methyl ester cyclase / aklanonic acid methyl ester cyclase: CP976_32890.
(4) Nogalaviketone => Nogalavinone. Nogalaviketone + NADPH + H+ <=> Nogalavinone + NADP+ (R09329, EC 1.1.1.-). Catalysed by nogalaviketone/aklaviketone reductase: CP976_32935.
(5) New starting compound: 12-Deoxyaklanonic acid => Aklanonate. 12-Deoxyaklanonic acid + Oxygen <=> Aklanonate + H2O (R06679, EC 1.13.12.-). Catalysed by deoxynogalonate / 12-deoxyaklanonic acid monooxygenase: CP976_32920.
(6) Aklanonate => Methyl aklanonate. Aklanonate + S-Adenosyl-L-methionine <=> Methyl aklanonate + S-Adenosyl-L-homocysteine (R06680, EC 2.1.1.288). Catalysed by O-methyltransferase / aklanonic acid methyltransferase: CP976_32895.
(7) Methyl aklanonate <=> Aklaviketone (R06681, EC 5.5.1.23). Catalysed by nogalonic acid methyl ester cyclase / aklanonic acid methyl ester cyclase: CP976_32890.
(8) Aklaviketone => Aklavinone. Aklaviketone + NADPH + H+ <=> Aklavinone + NADP+ (R06682, EC 1.1.1.362). Catalysed by nogalaviketone/aklaviketone reductase: CP976_32935.

## Dihydrokalafungin biosynthesis, octaketide => dihydrokalafungin (module M00779, partly present)
(1) Octaketide bicyclic intermediate => (S)-Chiral alcohol. Octaketide bicyclic intermediate + NADPH + H+ <=> (S)-Chiral alcohol + NADP+ (R09306, EC 1.1.1.-). Catalysed by ketoreductase RED1: CP976_23040.
(2) (S)-Chiral alcohol <=> (S)-Hemiketal (R09307). Catalysed by ketoreductase RED1: CP976_23040.
(3) (S)-Hemiketal => (S)-DNPA. (S)-Hemiketal <=> (S)-DNPA + H2O (R09308, EC 4.2.1.-). Catalysed by ketoreductase RED1: CP976_23040.
(4) (S)-DNPA <=> 6-Deoxydihydrokalafungin (R06695). Catalysed by enoyl reductase: CP976_27815.
(5) 6-Deoxydihydrokalafungin => Dihydrokalafungin. Reaction R09314 then R05705 then R06696. No gene is listed for this step.

## Further reactions
- Methyl nogalonate <=> Auraviketone (R06676, EC 5.5.1.23). Catalysed by nogalonic acid methyl ester cyclase / aklanonic acid methyl ester cyclase: CP976_32890.
- Auraviketone => Auramycinone. Auraviketone + NADPH + H+ <=> Auramycinone + NADP+ (R06677, EC 1.1.1.362). Catalysed by nogalaviketone/aklaviketone reductase: CP976_32935.
- Aklavinone => epsilon-Rhodomycinone. Aklavinone + NADPH + H+ + Oxygen <=> epsilon-Rhodomycinone + NADP+ + H2O (R06683, EC 1.14.13.180). Catalysed by aklavinone 12-hydroxylase: CP976_33025.
- epsilon-Rhodomycinone => Rhodomycin D. epsilon-Rhodomycinone + dTDP-beta-L-daunosamine <=> Rhodomycin D + dTDP (R06684, EC 2.4.1.-). Catalysed by glycosyltransferase: CP976_32870.
- Nonaketamide monocyclic intermediate <=> Nonaketamide tricyclic intermediate (R09188). Catalysed by cyclase: CP976_33000.
- 7,9,12-Decaketide intermediate 3 <=> Deoxynogalonate (R09325). Catalysed by cyclase: CP976_33000.
- 7,9,12-Decaketide intermediate 6 <=> 12-Deoxyaklanonic acid (R09326). Catalysed by cyclase: CP976_33000.
- 7,12-Decaketide intermediate 1 <=> Decaketide tricyclic intermediate (R09350). Catalysed by cyclase: CP976_33000.

## Modules complete in this genome
- Nogalavinone/aklavinone biosynthesis, deoxynogalonate/deoxyaklanonate => nogalavinone/aklavinone (M00781)
